# Bacterial secretion system - Arenibacter antarcticus
KEGG pathway aanr03070
Organism: Arenibacter antarcticus (Prokaryotes > Bacteria > Bacteroidota > Arenibacter)
The steps and any description are KEGG's general ones. This genome's genes are matched to them by orthology.
Only part of this genome's gene assignments is listed here.
Class: Environmental Information Processing > Membrane transport

Gram-negative bacteria secrete a wide range of proteins whose functions include biogenesis of organelles, such as pilli and flagella, nutrient acquisition, virulence, and efflux of drugs and other toxins. Six distinct secretion systems have been shown to mediate protein export through the inner and outer membranes of Gram-negative bacteria. These pathways are highly conserved throughout the Gram-negative bacterial species. In Gram-positive bacteria, secreted proteins are commonly translocated across the single membrane by the Sec pathway or the two-arginine (Tat) pathway.

Genes
  secA (KCTC52924_02495): preprotein translocase subunit SecA [K03070; EC 7.4.2.8]
  secE (KCTC52924_02312): preprotein translocase subunit SecE [K03073]
  secG (KCTC52924_01814): preprotein translocase subunit SecG [K03075]
  secY (KCTC52924_02102): preprotein translocase subunit SecY [K03076]
  ffh (KCTC52924_02126): signal recognition particle subunit SRP54 [K03106; EC 3.6.5.4]
  ftsY (KCTC52924_02358): fused signal recognition particle receptor [K03110]
  tatAd (KCTC52924_01293): sec-independent protein translocase protein TatA [K03116]
  tatA_2 (KCTC52924_02227): sec-independent protein translocase protein TatA [K03116]
  tatC (KCTC52924_02505): sec-independent protein translocase protein TatC [K03118]
  yidC (KCTC52924_02528): YidC/Oxa1 family membrane protein insertase [K03217]
  secD (KCTC52924_00361): SecD/SecF fusion protein [K12257]
